Thiamine metabolism - Candidatus Woesebacteria bacterium GW2011_GWF1_31_35
KEGG pathway wba00730
Organism: Candidatus Woesebacteria bacterium GW2011_GWF1_31_35 (Prokaryotes > Bacteria > Bacteria incertae sedis > Bacteria candidate phyla)
Derived from the reference map by orthology, which does not show that the pathway is active here.
Only part of this genome's gene assignments is listed here.
Class: Metabolism > Metabolism of cofactors and vitamins

## Reactions
- Thiamin diphosphate => Thiamin triphosphate. Thiamin diphosphate + ADP <=> Thiamin triphosphate + AMP (R11319, EC 2.7.4.3). Catalysed by adenylate kinase: UR17_C0001G0171.
